A KEGG organism pathway
Organism: Amphritea japonica (Prokaryotes > Bacteria > other Gammaproteobacteria > Amphritea)
Projected from a reference pathway through KEGG orthologs, so not all of it need apply to this organism.

[Reactions]
Palmitoyl-CoA => Hexadecanoic acid. Palmitoyl-CoA + H2O <=> CoA + Hexadecanoic acid (R01274, EC 3.1.2.2, 3.1.2.-). Catalysed by acyl-CoA thioesterase I: AMJAP_2580, AMJAP_3259; acyl-CoA thioesterase: AMJAP_2279, AMJAP_3322.

Name of this pathway: Biosynthesis of unsaturated fatty acids - Amphritea japonica
KEGG pathway ajp01040
Class: Metabolism > Lipid metabolism
